Organism: Sus scrofa

Ligands in cell-cell communication lists:
DKK1: listed by ConnectomeDB2025; inferred from the human pair; PMID 27322059
DKK3: listed by ConnectomeDB2025; inferred from the human pair; PMID 39571512
FZD8: listed by ConnectomeDB2025; inferred from the human pair; PMID 28893174
SFTPA1 (Pulmonary surfactant-associated protein A): listed by ConnectomeDB2025; inferred from the human pair; PMID 16556726

Receptor: CKAP4